# Protein translocation > nucleus > nucleocytoplasmic transport > cargo receptor activities > transport karyopherin (TNPO3)

Organism: Saccharum spontaneum
Source: MapMan bin assignment (PLAZA 5.0)

Genes assigned to this bin (6):
Sspon.01G0019430-1A, Sspon.01G0019440-1A, Sspon.01G0019480-3C, Sspon.01G0019430-2D, Sspon.06G0032250-1C, Sspon.06G0032250-2D

Identifier: 23.5.1.2.15
Parent bin: Protein translocation > nucleus > nucleocytoplasmic transport > cargo receptor activities
